MapMan bin: RNA processing > RNA surveillance > non-canonical RNA decapping and decay > decapping nuclease (DXO1)
Species: Elaeis guineensis
Database: MapMan bin assignment (PLAZA 5.0)
Identifier: 16.4.3.1
Parent bin: RNA processing > RNA surveillance > non-canonical RNA decapping and decay

Genes assigned to this bin (1):
- p5.00_sc00169_p0031
